MapMan bin: Lipid metabolism > sphingolipid biosynthesis > delta-4 sphingolipid desaturase (DSD)
Species: Olea europaea
Database: MapMan bin assignment (PLAZA 5.0)
Identifier: 5.4.5
Parent bin: Lipid metabolism > sphingolipid biosynthesis

Genes assigned to this bin (1):
- Oeu053967.2
